Glyoxylate and dicarboxylate metabolism - Candidatus Atelocyanobacterium thalassa
KEGG pathway cyu00630
Organism: Candidatus Atelocyanobacterium thalassa (Prokaryotes > Bacteria > Cyanobacteriota > Atelocyanobacterium)
Genes are placed on KEGG's reference pathway by orthology. The organism may not use every step.
Class: Metabolism > Carbohydrate metabolism

## Reactions
  Glycine => L-Serine. 5,10-Methylenetetrahydrofolate + Glycine + H2O <=> Tetrahydrofolate + L-Serine (R00945, EC 2.1.2.1). Catalysed by glycine hydroxymethyltransferase: UCYN_00480.
  Glycine => Ammonia. Glycine + Tetrahydrofolate + NAD+ <=> 5,10-Methylenetetrahydrofolate + Ammonia + CO2 + NADH + H+ (R01221, EC 1.4.1.27). Catalysed by glycine cleavage system P protein (glycine dehydrogenase): UCYN_04750; dihydrolipoyl dehydrogenase: UCYN_04240; glycine cleavage system T protein (aminomethyltransferase): UCYN_11620; glycine cleavage system H protein: UCYN_05950.
  L-Glutamate => L-Glutamine. ATP + L-Glutamate + Ammonia <=> ADP + Orthophosphate + L-Glutamine (R00253, EC 6.3.1.2). Catalysed by glutamine synthetase: UCYN_11890.
  L-Glutamine + 2-Oxoglutarate => L-Glutamate. 2 L-Glutamate + 2 Oxidized ferredoxin <=> L-Glutamine + 2-Oxoglutarate + 2 Reduced ferredoxin + 2 H+ (R00021, EC 1.4.7.1). Catalysed by glutamate synthase (ferredoxin): UCYN_03690.

## Other genes on the map
  UCYN_07460: acetyl-coenzyme

## Modules complete in this genome
  Glycine cleavage system (M00621)
